Protein homeostasis > ubiquitin-proteasome system > 26S proteasome > 20S core particle > alpha-type components > component alpha type-4
Trifolium pratense, MapMan bin assignment (PLAZA 5.0)

Identifier: 19.2.5.1.1.4
Parent bin: Protein homeostasis > ubiquitin-proteasome system > 26S proteasome > 20S core particle > alpha-type components

Genes assigned to this bin (4):
- TPR.G19484
- TPR.G19488
- TPR.G25817
- TPR.G39008
